Pathway: ABC transporters - Hoeflea alexandrii
KEGG pathway hoax02010
Organism: Hoeflea alexandrii (Prokaryotes > Bacteria > Alphaproteobacteria > Hoeflea)
Derived from the reference map by orthology, which does not show that the pathway is active here.
Only part of this genome's gene assignments is listed here.
Class: Environmental Information Processing > Membrane transport

[Interactions and regulation (reference wiring, genes placed by orthology)]
* Orthophosphate is linked to the complex of pstA + pstC (relation type not given).
* Nitrate/Nitrite/Cyanate is linked to ntrB (relation type not given).
* Orthophosphoric monoester is linked to the complex of phnC + phnE + phnD (relation type not given).
* Spermidine/Putrescine is linked to ABWH89_06795 [potD] (relation type not given).
* Molybdate is linked to modA (relation type not given).
* Lipopolysaccharide is linked to the complex of lptB + lptG (relation type not given).
* Heme is linked to the complex of ccmA + ccmB (relation type not given).
* Maltose/Maltodextrin is linked to ABWH89_00970 [msmX] (relation type not given).
* Betaine/Choline/L-Proline is linked to the complex of ABWH89_20345 [proW] + choX (relation type not given).
* Galactose oligosaccharide/Cyclomaltodextrin/Maltodextrin is linked to ABWH89_00970 [msmX] (relation type not given).
* L-Valine/L-Leucine/L-Isoleucine is linked to the complex of ABWH89_12865 [livF]/ABWH89_22050 [livF] + ABWH89_06830 [livM]/ABWH89_20800 [livM]/ABWH89_22060 [livM] + ABWH89_15945 [livH] + ABWH89_10285 [livK] group (ABWH89_10285 [livK], ABWH89_12855 [livK], ABWH89_16005 [livK], ABWH89_20820 [livK], ABWH89_22635 [livK]) (relation type not given).
* Melibiose/Raffinose/Isomaltotriose is linked to ABWH89_00970 [msmX] (relation type not given).
* Mannitol/D-Sorbitol is linked to ABWH89_00970 [msmX] (relation type not given).
* Urea is linked to urtA (relation type not given).
* Sucrose/Maltose/alpha,alpha-Trehalose is linked to ugpC/ABWH89_00970 [msmX] (relation type not given).
* Oligopeptide is linked to ABWH89_08205 [oppF] (relation type not given).
* Cellobiose is linked to ABWH89_00970 [msmX] (relation type not given).
* alpha-1,5-L-Arabinobiose/alpha-1,5-L-Arabinotriose/alpha-1,5-L-Arabinotetraose is linked to ABWH89_00970 [msmX] (relation type not given).
* Chitobiose is linked to ABWH89_00970 [msmX] (relation type not given).
* D-Glucose/D-Mannose is linked to ABWH89_00970 [msmX] (relation type not given).
* Adenosine/Inosine/Uridine is linked to ABWH89_02650 [nupC]/ABWH89_15395 [nupC]/ABWH89_20745 [nupC] (relation type not given).
* D-Xylose is linked to xylF (relation type not given).
* AI-2/D-Ribose/D-Xylose is linked to ABWH89_06150 [rbsB]/ABWH89_21685 [rbsB] (relation type not given).

[Genes]
* ABWH89_12865: ABC transporter ATP-binding protein [K01996]
* ABWH89_22050: ABC transporter ATP-binding protein [K01996]
* ABWH89_15945: branched-chain amino acid ABC transporter permease [K01997]
* ABWH89_06830: branched-chain amino acid ABC transporter permease [K01998]
* ABWH89_20800: branched-chain amino acid ABC transporter permease [K01998]
* ABWH89_22060: branched-chain amino acid ABC transporter permease [K01998]
* ABWH89_10285: ABC transporter substrate-binding protein [K01999]
* ABWH89_12855: ABC transporter substrate-binding protein [K01999]
* ABWH89_16005: ABC transporter substrate-binding protein [K01999]
* ABWH89_20820: ABC transporter substrate-binding protein [K01999]
* ABWH89_22635: ABC transporter substrate-binding protein [K01999]
* ABWH89_20345: ABC transporter permease subunit [K02001]
* choX (ABWH89_08570): choline ABC transporter substrate-binding protein [K02002]
* modA (ABWH89_12485): molybdate transport system substrate-binding protein [K02020]
* pstC (ABWH89_00505): phosphate transport system permease protein [K02037]
* pstA (ABWH89_00500): phosphate transport system permease protein [K02038]
* phnC (ABWH89_12560): phosphonate transport system ATP-binding protein [K02041; EC 7.3.2.2]
* phnC (ABWH89_13135): phosphonate transport system ATP-binding protein [K02041; EC 7.3.2.2]
* phnE (ABWH89_12570): phosphonate transport system permease protein [K02042]
* phnE (ABWH89_12575): phosphonate transport system permease protein [K02042]
* phnE (ABWH89_13125): phosphonate transport system permease protein [K02042]
* phnE (ABWH89_13130): phosphonate transport system permease protein [K02042]
* phnD (ABWH89_13140): phosphate/phosphite/phosphonate ABC transporter substrate-binding protein [K02044]
* ccmA (ABWH89_03860): heme exporter protein A [K02193; EC 7.6.2.5]
* ccmB (ABWH89_03865): heme exporter protein B [K02194]
* ccmD (ABWH89_03875): heme exporter protein D [K02196]
* lptB (ABWH89_01275): lipopolysaccharide export system ATP-binding protein [K06861; EC 7.5.2.5]
* ftsE (ABWH89_05315): cell division transport system ATP-binding protein [K09812]
* ABWH89_00970: ABC transporter ATP-binding protein [K10112; EC 7.5.2.-]
* ugpC (ABWH89_22810): alpha-glucoside transport system ATP-binding protein [K10235]
* ABWH89_06150: sugar ABC transporter substrate-binding protein [K10439]
* ABWH89_21685: ABC transporter substrate-binding protein [K10439]
* xylF (ABWH89_21225): D-xylose transport system substrate-binding protein [K10543]
* chvE (ABWH89_15445): putative multiple sugar transport system substrate-binding protein [K10546]
* mmsB (ABWH89_15455): putative multiple sugar transport system permease protein [K10547]
* mmsA (ABWH89_15450): putative multiple sugar transport system ATP-binding protein [K10548; EC 7.5.2.-]
* ABWH89_08205: oligopeptide/dipeptide ABC transporter ATP-binding protein [K10823]
* ABWH89_06795: extracellular solute-binding protein [K11069]
* lptG (ABWH89_17830): lipopolysaccharide export system permease protein [K11720]
* urtA (ABWH89_12375): urea ABC transporter substrate-binding protein [K11959]
* ntrB (ABWH89_11375): nitrate ABC transporter permease [K15577]
* cydD (ABWH89_00910): ATP-binding cassette, subfamily C, bacterial CydD [K16013]
* ABWH89_02650: ABC transporter permease [K23536]
* ABWH89_15395: ABC transporter permease [K23536]
* ABWH89_20745: ABC transporter permease [K23536]
